Organism: Mus musculus (translated from human by orthology)
Evidence: text mining, prediction, high-throughput screens or automatic expansion of pathway diagrams; not curated as such by hand

Text-mined or predicted regulation:
1. Transcription factors without a cited paper, each regulates transcription of [this gene product]: Cebpb, E2f1, E2f6, Elk4, Ep300, Fos, Fosl1, Fosl2, Foxa1, Foxa2, Gabpa, Hdac2, Hnf4g, Jun, Junb, Jund, Maff, Mafk, Max, Myc, Polr3a, Rad21, Rfx5, Smc3, Tcf4, Tfap2c [ENCODE-distal]; Ctcf, Stat1 [ENCODE-distal, PAZAR, DoRothEA confidence D]; E2f7, Myb, Rara, Smad5 [ReMap, DoRothEA confidence D]; Egr1, Ets1, Hnf4a [PAZAR, DoRothEA confidence D]; Six5 [ENCODE-proximal, ReMap, DoRothEA confidence D]; Yy1 [ENCODE-proximal]

Target: Nop53
Identifier: Q8BK35
Protein name: Ribosome biogenesis protein NOP53